Butanoate metabolism - Neodiprion lecontei (redheaded pine sawfly)
KEGG pathway nlo00650
Organism: Neodiprion lecontei (redheaded pine sawfly) (Eukaryotes > Animals > Insects > Hymenoptera)
Derived from the reference map by orthology, which does not show that the pathway is active here.
Class: Metabolism > Carbohydrate metabolism

GABA (gamma-Aminobutyrate) shunt (module M00027, complete in this genome)
Step 1: L-Glutamate => 4-Aminobutanoate. L-Glutamate <=> 4-Aminobutanoate + CO2 (R00261, EC 4.1.1.15). Catalysed by glutamate decarboxylase: Gad1 (107221415).
Step 2: 4-Aminobutanoate <=> Succinate semialdehyde. 4-Aminobutanoate + 2-Oxoglutarate <=> Succinate semialdehyde + L-Glutamate (R01648, EC 2.6.1.19). Catalysed by 4-aminobutyrate aminotransferase / (S)-3-amino-2-methylpropionate transaminase: 107221293.
Step 3: Succinate semialdehyde => Succinate. Succinate semialdehyde + NAD+ + H2O <=> Succinate + NADH + H+ (R00713, EC 1.2.1.24). Catalysed by succinate-semialdehyde dehydrogenase: Ssadh (107227752).

Ketone body biosynthesis, acetyl-CoA => acetoacetate/3-hydroxybutyrate/acetone (module M00088, partly present)
Step 1: Acetyl-CoA <=> Acetoacetyl-CoA. 2 Acetyl-CoA <=> CoA + Acetoacetyl-CoA (R00238, EC 2.3.1.9). Catalysed by acetyl-CoA C-acetyltransferase: Acat2 (107218204), Acat1 (107222370).
Step 2: Acetoacetyl-CoA + Acetyl-CoA => (S)-3-Hydroxy-3-methylglutaryl-CoA. (S)-3-Hydroxy-3-methylglutaryl-CoA + CoA <=> Acetyl-CoA + H2O + Acetoacetyl-CoA (R01978, EC 2.3.3.10). Catalysed by hydroxymethylglutaryl-CoA synthase: Hmgs (107224885).
Step 3: (S)-3-Hydroxy-3-methylglutaryl-CoA => Acetoacetate + Acetyl-CoA. (S)-3-Hydroxy-3-methylglutaryl-CoA <=> Acetyl-CoA + Acetoacetate (R01360, EC 4.1.3.4). Catalysed by hydroxymethylglutaryl-CoA lyase: Hmgcl (107227768).
Step 4: Acetoacetate <=> (R)-3-Hydroxybutanoate. (R)-3-Hydroxybutanoate + NAD+ <=> Acetoacetate + NADH + H+ (R01361, EC 1.1.1.30). Catalysed by 3-hydroxybutyrate dehydrogenase: 107218929.
Step 5: From the product of step 3: Acetoacetate => Acetone. Reaction R01366. No gene is listed for this step.

Further reactions
  Acetoacetate <=> Acetoacetyl-CoA. Succinyl-CoA + Acetoacetate <=> Succinate + Acetoacetyl-CoA (R00410, EC 2.8.3.5). Catalysed by 3-oxoacid CoA-transferase: SCOT (107225677).
  Butanoyl-CoA => Crotonoyl-CoA. Butanoyl-CoA + FAD <=> FADH2 + Crotonoyl-CoA (R01175, EC 1.3.8.1). Catalysed by butyryl-CoA dehydrogenase: Arc42 (107227154).
  Crotonoyl-CoA <=> (S)-3-Hydroxybutanoyl-CoA. (S)-3-Hydroxybutanoyl-CoA <=> Crotonoyl-CoA + H2O (R03026, EC 4.2.1.17). Catalysed by enoyl-CoA hydratase: Echs1 (107225458); enoyl-CoA hydratase / long-chain 3-hydroxyacyl-CoA dehydrogenase: Mtpalpha (107219381).
  (S)-3-Hydroxybutanoyl-CoA <=> Acetoacetyl-CoA. (S)-3-Hydroxybutanoyl-CoA + NAD+ <=> Acetoacetyl-CoA + NADH + H+ (R01975, EC 1.1.1.35). Catalysed by 3-hydroxyacyl-CoA dehydrogenase: 107219440.
  2-Oxoglutarate => 2-Hydroxyglutarate. 2-Hydroxyglutarate + FAD <=> 2-Oxoglutarate + FADH2 (R03534, EC 1.1.99.2). Catalysed by 2-hydroxyglutarate dehydrogenase: L2HGDH (107222141).

Compounds on the reference map, across all species
Pyruvate; Acetyl-CoA; L-Glutamate; 2-Oxoglutarate; Succinate; Succinyl-CoA; Fumarate; Methanol; Butanoyl-CoA; Acetoacetate; Acetone; Succinate semialdehyde; Butanoic acid; Acetoacetyl-CoA; 4-Aminobutanoate; (S)-3-Hydroxy-3-methylglutaryl-CoA; (R)-Malate; Diacetyl; (R)-Acetoin; Crotonoyl-CoA; 4-Hydroxybutanoic acid; (R)-3-Hydroxybutanoate; (S)-3-Hydroxybutanoyl-CoA; Maleic acid; Butanal; (S)-Acetoin; Propan-2-ol; Vinylacetyl-CoA; Glutaconyl-1-CoA; Butanoylphosphate; 2-Hydroxyglutarate; (R,R)-Butane-2,3-diol; (S,S)-Butane-2,3-diol; 2-Hydroxyglutaryl-CoA; (R)-3-Hydroxybutanoyl-CoA; (R)-3-((R)-3-Hydroxybutanoyloxy)butanoate; (S)-2-Acetolactate; 1-Butanol; Poly-beta-hydroxybutyrate; 3-Butynoate; 3-Butyn-1-al; 3-Butyn-1-ol; 4-Hydroxybutyryl-CoA; Methyl acetate; meso-2,3-Butanediol; Propane; Butane

Modules complete in this genome
  GABA (gamma-Aminobutyrate) shunt (M00027)

Related pathways
  Glycolysis / Gluconeogenesis; Citrate cycle (TCA cycle); Alanine, aspartate and glutamate metabolism; Arginine and proline metabolism; Pyruvate metabolism; Vitamin B6 metabolism
